Virion - Human immunodeficiency virus - Pseudochaenichthys georgianus (South Georgia icefish)
KEGG pathway pgeo03260
Organism: Pseudochaenichthys georgianus (South Georgia icefish) (Eukaryotes > Animals > Fishes > other Teleostei)
Derived from the reference map by orthology, which does not show that the pathway is active here.
Class: Genetic Information Processing > Information processing in viruses

## Genes
* 117462457: C-X-C chemokine receptor type 4-like [K04189]
* 117466620: C-X-C chemokine receptor type 4-like [K04189]
* cd4-1 (117461231): CD4-1 molecule isoform X1 [K06454]
* 117448208: CD209 antigen-like isoform X1 [K06563]
